One subsystem of EMBL GEMs Methyloferula stellata AR4 AR4T, a genome-scale metabolic model of Methyloferula stellata AR4 AR4T: 125 reactions and 51 genes.
The model file names no subsystems; reactions are grouped by the subsystem or pathway that their identifiers have in BiGG, VMH, KEGG or MetaCyc, so a group may be only a fragment of its pathway.

- Acetoacetyl-ACP + H+ + NADPH ⇌ (3R)-3-Hydroxyacyl-[acyl-carrier protein] + NADP+ in the cytosol. 3-oxoacyl-[acyl-carrier-protein] reductase (n-C4:0) (EC 1.1.1.100), encoded by WP_020173614.1 or WP_020175067.1 or WP_020176196.1 or WP_020176324.1 or WP_020176597.1.
- (3R)-3-Hydroxyacyl-[acyl-carrier protein] → But-2-enoyl-[acyl-carrier protein] + H2O in the cytosol. 3-hydroxyacyl-[acyl-carrier-protein] dehydratase (n-C4:0) (EC 4.2.1.58), encoded by WP_020174528.1 or WP_020176459.1.
- But-2-enoyl-[acyl-carrier protein] + H+ + NADH → Butyryl-ACP (n-C4:0ACP) + NAD+ in the cytosol. Enoyl-[acyl-carrier-protein] reductase (NADH) (n-C4:0) (EC 2.3.1.-), encoded by WP_020174526.1 or WP_051116048.1.
- Butyryl-ACP (n-C4:0ACP) + H+ + Malonyl-[acyl-carrier protein] → 3-Oxohexanoyl-[acyl-carrier protein] + Acyl carrier protein + CO2 in the cytosol. 3-oxoacyl-[acyl-carrier-protein] synthase (n-C6:0) (EC 2.3.1.86), encoded by WP_020173829.1 or WP_026595556.1 or WP_026595873.1 or WP_083931505.1.
- 3-Oxohexanoyl-[acyl-carrier protein] + H+ + NADPH ⇌ (R)-3-Hydroxyhexanoyl-[acyl-carrier protein] + NADP+ in the cytosol. 3-oxoacyl-[acyl-carrier-protein] reductase (n-C6:0) (EC 2.3.1.86), encoded by WP_020173614.1 or WP_020175067.1 or WP_020176196.1 or WP_020176324.1 or WP_020176597.1.
- (R)-3-Hydroxyhexanoyl-[acyl-carrier protein] → H2O + Trans-Hex-2-enoyl-[acyl-carrier protein] in the cytosol. 3-hydroxyacyl-[acyl-carrier-protein] dehydratase (n-C6:0) (EC 4.2.1.59), encoded by WP_020174528.1 or WP_020176459.1.
- H+ + NADH + Trans-Hex-2-enoyl-[acyl-carrier protein] → Hexanoyl-ACP (n-C6:0ACP) + NAD+ in the cytosol. Enoyl-[acyl-carrier-protein] reductase (NADH) (n-C6:0) (EC 2.3.1.-), encoded by WP_020174526.1 or WP_051116048.1.
- H+ + Hexanoyl-ACP (n-C6:0ACP) + Malonyl-[acyl-carrier protein] → 3-Oxooctanoyl-[acyl-carrier protein] + Acyl carrier protein + CO2 in the cytosol. 3-oxoacyl-[acyl-carrier-protein] synthase (n-C8:0) (EC 2.3.1.86), encoded by WP_020173829.1 or WP_026595556.1 or WP_026595873.1 or WP_083931505.1.
- 3-Oxooctanoyl-[acyl-carrier protein] + H+ + NADPH ⇌ (R)-3-Hydroxyoctanoyl-[acyl-carrier protein] + NADP+ in the cytosol. 3-oxoacyl-[acyl-carrier-protein] reductase (n-C8:0) (EC 2.3.1.86), encoded by WP_020173614.1 or WP_020175067.1 or WP_020176196.1 or WP_020176324.1 or WP_020176597.1.
- (R)-3-Hydroxyoctanoyl-[acyl-carrier protein] → H2O + Trans-Oct-2-enoyl-[acyl-carrier protein] in the cytosol. 3-hydroxyacyl-[acyl-carrier-protein] dehydratase (n-C8:0) (EC 4.2.1.59), encoded by WP_020174528.1 or WP_020176459.1.
- H+ + NADH + Trans-Oct-2-enoyl-[acyl-carrier protein] → NAD+ + Octanoyl-ACP (n-C8:0ACP) in the cytosol. Enoyl-[acyl-carrier-protein] reductase (NADH) (n-C8:0) (EC 2.3.1.-), encoded by WP_020174526.1 or WP_051116048.1.
- H+ + Malonyl-[acyl-carrier protein] + Octanoyl-ACP (n-C8:0ACP) → 3-Oxodecanoyl-[acyl-carrier protein] + Acyl carrier protein + CO2 in the cytosol. 3-oxoacyl-[acyl-carrier-protein] synthase (n-C10:0) (EC 2.3.1.86), encoded by WP_020173829.1 or WP_026595556.1 or WP_026595873.1 or WP_083931505.1.
- 3-Oxodecanoyl-[acyl-carrier protein] + H+ + NADPH ⇌ (R)-3-Hydroxydecanoyl-[acyl-carrier protein] + NADP+ in the cytosol. 3-oxoacyl-[acyl-carrier-protein] reductase (n-C10:0) (EC 2.3.1.86), encoded by WP_020173614.1 or WP_020175067.1 or WP_020176196.1 or WP_020176324.1 or WP_020176597.1.
- (R)-3-Hydroxydecanoyl-[acyl-carrier protein] → H2O + Trans-Dec-2-enoyl-[acyl-carrier protein] in the cytosol. 3-hydroxyacyl-[acyl-carrier-protein] dehydratase (n-C10:0) (EC 4.2.1.59), encoded by WP_020174528.1 or WP_020176459.1.
- H+ + NADH + Trans-Dec-2-enoyl-[acyl-carrier protein] → Decanoyl-ACP (n-C10:0ACP) + NAD+ in the cytosol. Enoyl-[acyl-carrier-protein] reductase (NADH) (n-C10:0) (EC 2.3.1.-), encoded by WP_020174526.1 or WP_051116048.1.
- Decanoyl-ACP (n-C10:0ACP) + H+ + Malonyl-[acyl-carrier protein] → 3-Oxododecanoyl-[acyl-carrier protein] + Acyl carrier protein + CO2 in the cytosol. 3-oxoacyl-[acyl-carrier-protein] synthase (n-C12:0) (EC 2.3.1.86), encoded by WP_020173829.1 or WP_026595556.1 or WP_026595873.1 or WP_083931505.1.
- 3-Oxododecanoyl-[acyl-carrier protein] + H+ + NADPH ⇌ (R)-3-Hydroxydodecanoyl-[acyl-carrier protein] + NADP+ in the cytosol. 3-oxoacyl-[acyl-carrier-protein] reductase (n-C12:0) (EC 2.3.1.86), encoded by WP_020173614.1 or WP_020175067.1 or WP_020176196.1 or WP_020176324.1 or WP_020176597.1.
- (R)-3-Hydroxydodecanoyl-[acyl-carrier protein] → H2O + Trans-Dodec-2-enoyl-[acyl-carrier protein] in the cytosol. 3-hydroxyacyl-[acyl-carrier-protein] dehydratase (n-C12:0) (EC 4.2.1.59), encoded by WP_020174528.1 or WP_020176459.1.
- H+ + NADH + Trans-Dodec-2-enoyl-[acyl-carrier protein] → Dodecanoyl-ACP (n-C12:0ACP) + NAD+ in the cytosol. Enoyl-[acyl-carrier-protein] reductase (NADH) (n-C12:0) (EC 2.3.1.-), encoded by WP_020174526.1 or WP_051116048.1.
- Dodecanoyl-ACP (n-C12:0ACP) + H+ + Malonyl-[acyl-carrier protein] → 3-Oxotetradecanoyl-[acyl-carrier protein] + Acyl carrier protein + CO2 in the cytosol. 3-oxoacyl-[acyl-carrier-protein] synthase (n-C14:0) (EC 2.3.1.86), encoded by WP_020173829.1 or WP_026595556.1 or WP_026595873.1 or WP_083931505.1.
- 3-Oxotetradecanoyl-[acyl-carrier protein] + H+ + NADPH ⇌ (R)-3-Hydroxytetradecanoyl-[acyl-carrier protein] + NADP+ in the cytosol. 3-oxoacyl-[acyl-carrier-protein] reductase (n-C14:0) (EC 2.3.1.86), encoded by WP_020173614.1 or WP_020175067.1 or WP_020176196.1 or WP_020176324.1 or WP_020176597.1.
- (R)-3-Hydroxytetradecanoyl-[acyl-carrier protein] → H2O + Trans-Tetradec-2-enoyl-[acyl-carrier protein] in the cytosol. 3-hydroxyacyl-[acyl-carrier-protein] dehydratase (n-C14:0) (EC 4.2.1.59), encoded by WP_020174528.1 or WP_020176459.1.
- H+ + NADH + Trans-Tetradec-2-enoyl-[acyl-carrier protein] → Myristoyl-ACP (n-C14:0ACP) + NAD+ in the cytosol. Enoyl-[acyl-carrier-protein] reductase (NADH) (n-C14:0) (EC 2.3.1.-), encoded by WP_020174526.1 or WP_051116048.1.
- H+ + Malonyl-[acyl-carrier protein] + Myristoyl-ACP (n-C14:0ACP) → 3-Oxohexadecanoyl-[acyl-carrier protein] + Acyl carrier protein + CO2 in the cytosol. 3-oxoacyl-[acyl-carrier-protein] synthase (n-C16:0) (EC 2.3.1.86), encoded by WP_020173829.1 or WP_026595556.1 or WP_026595873.1 or WP_083931505.1.
- 3-Oxohexadecanoyl-[acyl-carrier protein] + H+ + NADPH ⇌ R-3-hydroxypalmitoyl-[acyl-carrier protein] + NADP+ in the cytosol. 3-oxoacyl-[acyl-carrier-protein] reductase (n-C16:0) (EC 2.3.1.86), encoded by WP_020173614.1 or WP_020175067.1 or WP_020176196.1 or WP_020176324.1 or WP_020176597.1.
- R-3-hydroxypalmitoyl-[acyl-carrier protein] → H2O + Trans-Hexadec-2-enoyl-[acyl-carrier protein] in the cytosol. 3-hydroxyacyl-[acyl-carrier-protein] dehydratase (n-C16:0) (EC 4.2.1.59), encoded by WP_020174528.1 or WP_020176459.1.
- H+ + NADH + Trans-Hexadec-2-enoyl-[acyl-carrier protein] → NAD+ + Palmitoyl-ACP (n-C16:0ACP) in the cytosol. Enoyl-[acyl-carrier-protein] reductase (NADH) (n-C16:0) (EC 1.3.1.9), encoded by WP_020174526.1 or WP_051116048.1.
- H+ + Malonyl-[acyl-carrier protein] + Palmitoyl-ACP (n-C16:0ACP) → 3-Oxooctadecanoyl-[acyl-carrier protein] + Acyl carrier protein + CO2 in the cytosol. 3-oxoacyl-[acyl-carrier-protein] synthase (n-C18:0) (EC 2.3.1.41), encoded by WP_020173829.1 or WP_026595556.1 or WP_026595873.1 or WP_083931505.1.
- 3-Oxooctadecanoyl-[acyl-carrier protein] + H+ + NADPH ⇌ (R)-3-Hydroxyoctadecanoyl-[acyl-carrier protein] + NADP+ in the cytosol. 3-oxoacyl-[acyl-carrier-protein] reductase (n-C18:0) (EC 1.1.1.100), encoded by WP_020173614.1 or WP_020175067.1 or WP_020176196.1 or WP_020176324.1 or WP_020176597.1.
- (R)-3-Hydroxyoctadecanoyl-[acyl-carrier protein] → H2O + Trans-octadec-2-enoyl-[acyl-carrier protein] in the cytosol. 3-hydroxyacyl-[acyl-carrier-protein] dehydratase (n-C18:0) (EC 4.2.1.61), encoded by WP_020174528.1 or WP_020176459.1.
- H+ + NADH + Trans-octadec-2-enoyl-[acyl-carrier protein] → NAD+ + Octadecanoyl-ACP (n-C18:0ACP) in the cytosol. Enoyl-[acyl-carrier-protein] reductase (NADH) (n-C18:0) (EC 1.3.1.9), encoded by WP_020174526.1 or WP_051116048.1.
- H+ + NADPH + Trans-octadec-2-enoyl-[acyl-carrier protein] → NADP+ + Octadecanoyl-ACP (n-C18:0ACP) in the cytosol. Enoyl-[acyl-carrier-protein] reductase (NADPH) (n-C18:0) (EC 1.3.1.10), encoded by WP_020174526.1 or WP_051116048.1.
- Acyl carrier protein + ATP + Tetradecanoate (n-C14:0) → AMP + Myristoyl-ACP (n-C14:0ACP) + Diphosphate in the cytosol. Acyl-[acyl-carrier-protein] synthetase (n-C14:0) (EC 6.2.1.20), encoded by WP_020176421.1.
- Acyl carrier protein + ATP + Tetradecenoate (n-C14:1) → AMP + Diphosphate + Cis-tetradec-7-enoyl-[acyl-carrier protein] (n-C14:1) in the cytosol. Acyl-[acyl-carrier-protein] synthetase  (n-C14:1) (EC 6.2.1.20), encoded by WP_020176421.1.
- H+ + Malonyl-[acyl-carrier protein] + Cis-tetradec-7-enoyl-[acyl-carrier protein] (n-C14:1) → 3-oxo-cis-palm-9-eoyl-[acyl-carrier protein] + Acyl carrier protein + CO2 in the cytosol. 3-oxoacyl-[acyl-carrier-protein] synthase (n-C16:1) (EC 2.3.1.41), encoded by WP_020173829.1 or WP_026595556.1 or WP_026595873.1 or WP_083931505.1.
- 3-oxo-cis-palm-9-eoyl-[acyl-carrier protein] + H+ + NADPH → (R)-3-hydroxy-cis-palm-9-eoyl-[acyl-carrier protein] + NADP+ in the cytosol. 3-oxoacyl-[acyl-carrier-protein] reductase (n-C16:1) (EC 1.1.1.100), encoded by WP_020173614.1 or WP_020175067.1 or WP_020176196.1 or WP_020176324.1 or WP_020176597.1.
- (R)-3-hydroxy-cis-palm-9-eoyl-[acyl-carrier protein] → H2O + Trans-3-cis-9-palmitoleoyl-[acyl-carrier protein] in the cytosol. 3-hydroxyacyl-[acyl-carrier-protein] dehydratase (n-C16:1) (EC 4.2.1.61), encoded by WP_020174528.1 or WP_020176459.1.
- H+ + NADH + Trans-3-cis-9-palmitoleoyl-[acyl-carrier protein] → Cis-hexadec-9-enoyl-[acyl-carrier protein] (n-C16:1) + NAD+ in the cytosol. Enoyl-[acyl-carrier-protein] reductase (NADH) (n-C16:1) (EC 1.3.1.9), encoded by WP_020174526.1 or WP_051116048.1.
- H+ + Cis-hexadec-9-enoyl-[acyl-carrier protein] (n-C16:1) + Malonyl-[acyl-carrier protein] → 3-oxo-cis-vacc-11-enoyl-[acyl-carrier protein] + Acyl carrier protein + CO2 in the cytosol. 3-oxoacyl-[acyl-carrier-protein] synthase (n-C18:1) (EC 2.3.1.179), encoded by WP_020173829.1 or WP_026595556.1 or WP_026595873.1 or WP_083931505.1.
- 3-oxo-cis-vacc-11-enoyl-[acyl-carrier protein] + H+ + NADPH → (R)-3-hydroxy-cis-vacc-11-enoyl-[acyl-carrier protein] + NADP+ in the cytosol. 3-oxoacyl-[acyl-carrier-protein] reductase (n-C18:1) (EC 1.1.1.100), encoded by WP_020173614.1 or WP_020175067.1 or WP_020176196.1 or WP_020176324.1 or WP_020176597.1.
- (R)-3-hydroxy-cis-vacc-11-enoyl-[acyl-carrier protein] → H2O + Trans-3-cis-11-vacceoyl-[acyl-carrier protein] in the cytosol. 3-hydroxyacyl-[acyl-carrier-protein] dehydratase (n-C18:1) (EC 4.2.1.61), encoded by WP_020174528.1 or WP_020176459.1.
- H+ + NADH + Trans-3-cis-11-vacceoyl-[acyl-carrier protein] → NAD+ + Cis-octadec-11-enoyl-[acyl-carrier protein] (n-C18:1) in the cytosol. Enoyl-[acyl-carrier-protein] reductase (NADH) (n-C18:1) (EC 1.3.1.9), encoded by WP_020174526.1 or WP_051116048.1.
- H+ + NADPH + Trans-3-cis-11-vacceoyl-[acyl-carrier protein] → NADP+ + Cis-octadec-11-enoyl-[acyl-carrier protein] (n-C18:1) in the cytosol. Enoyl-[acyl-carrier-protein] reductase (NADPH) (n-C18:1) (EC 1.3.1.10), encoded by WP_020174526.1 or WP_051116048.1.
- Acyl carrier protein + ATP + Hexadecanoate (n-C16:0) → AMP + Palmitoyl-ACP (n-C16:0ACP) + Diphosphate in the cytosol. Acyl-[acyl-carrier-protein] synthetase  (n-C16:0) (EC 6.2.1.20), encoded by WP_020176421.1.
- Acyl carrier protein + ATP + Hexadecenoate (n-C16:1) → AMP + Cis-hexadec-9-enoyl-[acyl-carrier protein] (n-C16:1) + Diphosphate in the cytosol. Acyl-[acyl-carrier-protein] synthetase  (n-C16:1), encoded by WP_020176421.1.
- Acyl carrier protein + ATP + Octadecenoate (n-C18:1) → AMP + Cis-octadec-11-enoyl-[acyl-carrier protein] (n-C18:1) + Diphosphate in the cytosol. Acyl-[acyl-carrier-protein] synthetase  (n-C18:1), encoded by WP_020176421.1.
- Acyl carrier protein + ATP + Octadecanoate (n-C18:0) → AMP + Octadecanoyl-ACP (n-C18:0ACP) + Diphosphate in the cytosol. Acyl-[acyl-carrier-protein] synthetase  (n-C18:0) (EC 6.2.1.20), encoded by WP_020176421.1.
- Acyl carrier protein + ATP + Dodecanoate (n-C12:0) → AMP + Dodecanoyl-ACP (n-C12:0ACP) + Diphosphate in the cytosol. Acyl-[acyl-carrier-protein] synthetase  (n-C12:0) (EC 6.2.1.), encoded by WP_020176421.1.
- Acyl carrier protein + ATP + Decanoate (n-C10:0) → AMP + Decanoyl-ACP (n-C10:0ACP) + Diphosphate in the cytosol. Acyl-[acyl-carrier-protein] synthetase  (n-C10:0) (EC 6.2.1.20), encoded by WP_020176421.1.
- Acyl carrier protein + ATP + Octanoate (n-C8:0) → AMP + Octanoyl-ACP (n-C8:0ACP) + Diphosphate in the cytosol. Acyl-[acyl-carrier-protein] synthetase  (n-C8:0) (EC 6.2.1.), encoded by WP_020176421.1.
- H+ + NADPH + Trans-3-cis-9-palmitoleoyl-[acyl-carrier protein] → Cis-hexadec-9-enoyl-[acyl-carrier protein] (n-C16:1) + NADP+ in the cytosol. Enoyl-[acyl-carrier-protein] reductase (NADPH) (n-C16:1) (EC 1.3.1.10), encoded by WP_020174526.1 or WP_051116048.1.
- H+ + NADPH + Trans-Hexadec-2-enoyl-[acyl-carrier protein] → NADP+ + Palmitoyl-ACP (n-C16:0ACP) in the cytosol. Enoyl-[acyl-carrier-protein] reductase (NADPH) (n-C16:0) (EC 1.3.1.10), encoded by WP_020174526.1 or WP_051116048.1.
- H+ + NADPH + Trans-Tetradec-2-enoyl-[acyl-carrier protein] → Myristoyl-ACP (n-C14:0ACP) + NADP+ in the cytosol. Enoyl-[acyl-carrier-protein] reductase (NADPH) (n-C14:0) (EC 2.3.1.86), encoded by WP_020174526.1 or WP_051116048.1.
- H+ + NADPH + Trans-Dodec-2-enoyl-[acyl-carrier protein] → Dodecanoyl-ACP (n-C12:0ACP) + NADP+ in the cytosol. Enoyl-[acyl-carrier-protein] reductase (NADPH) (n-C12:0) (EC 2.3.1.86), encoded by WP_020174526.1 or WP_051116048.1.
- H+ + NADPH + Trans-Dec-2-enoyl-[acyl-carrier protein] → Decanoyl-ACP (n-C10:0ACP) + NADP+ in the cytosol. Enoyl-[acyl-carrier-protein] reductase (NADPH) (n-C10:0) (EC 2.3.1.86), encoded by WP_020174526.1 or WP_051116048.1.
- Trans-Dec-2-enoyl-[acyl-carrier protein] ⇌ Cis-dec-3-enoyl-[acyl-carrier protein] (n-C10:1) in the cytosol. Trans-2-decenoyl-ACP isomerase, encoded by WP_020174528.1 or WP_020176459.1.
- Cis-dec-3-enoyl-[acyl-carrier protein] (n-C10:1) + H+ + Malonyl-[acyl-carrier protein] → 3-oxo-cis-dodec-5-enoyl-[acyl-carrier protein] + Acyl carrier protein + CO2 in the cytosol. 3-oxoacyl-[acyl-carrier-protein] synthase (n-C12:1) (EC 2.3.1.41), encoded by WP_020173829.1 or WP_026595556.1 or WP_026595873.1 or WP_083931505.1.
- 3-oxo-cis-dodec-5-enoyl-[acyl-carrier protein] + H+ + NADPH → (R)-3-hydroxy-cis-dodec-5-enoyl-[acyl-carrier protein] + NADP+ in the cytosol. 3-oxoacyl-[acyl-carrier-protein] reductase (n-C12:1) (EC 1.1.1.100), encoded by WP_020173614.1 or WP_020175067.1 or WP_020176196.1 or WP_020176324.1 or WP_020176597.1.
- (R)-3-hydroxy-cis-dodec-5-enoyl-[acyl-carrier protein] → H2O + Trans-3-cis-5-dodecenoyl-[acyl-carrier protein] in the cytosol. 3-hydroxyacyl-[acyl-carrier-protein] dehydratase (n-C12:1) (EC 4.2.1.61), encoded by WP_020174528.1 or WP_020176459.1.
- H+ + NADH + Trans-3-cis-5-dodecenoyl-[acyl-carrier protein] → Cis-dodec-5-enoyl-[acyl-carrier protein] (n-C12:1) + NAD+ in the cytosol. Enoyl-[acyl-carrier-protein] reductase (NADH) (n-C12:1) (EC 1.3.1.9), encoded by WP_020174526.1 or WP_051116048.1.
- Cis-dodec-5-enoyl-[acyl-carrier protein] (n-C12:1) + H+ + Malonyl-[acyl-carrier protein] → 3-oxo-cis-myristol-7-eoyl-[acyl-carrier protein] + Acyl carrier protein + CO2 in the cytosol. 3-oxoacyl-[acyl-carrier-protein] synthase (n-C14:1) (EC 2.3.1.41), encoded by WP_020173829.1 or WP_026595556.1 or WP_026595873.1 or WP_083931505.1.
- 3-oxo-cis-myristol-7-eoyl-[acyl-carrier protein] + H+ + NADPH → (R)-3-hydroxy-cis-myristol-7-eoyl-[acyl-carrier protein] + NADP+ in the cytosol. 3-oxoacyl-[acyl-carrier-protein] reductase (n-C14:1) (EC 1.1.1.100), encoded by WP_020173614.1 or WP_020175067.1 or WP_020176196.1 or WP_020176324.1 or WP_020176597.1.
- (R)-3-hydroxy-cis-myristol-7-eoyl-[acyl-carrier protein] → H2O + Trans-3-cis-7-myristoleoyl-[acyl-carrier protein] in the cytosol. 3-hydroxyacyl-[acyl-carrier-protein] dehydratase (n-C14:1) (EC 4.2.1.61), encoded by WP_020174528.1 or WP_020176459.1.
- H+ + NADH + Trans-3-cis-7-myristoleoyl-[acyl-carrier protein] → NAD+ + Cis-tetradec-7-enoyl-[acyl-carrier protein] (n-C14:1) in the cytosol. Enoyl-[acyl-carrier-protein] reductase (NADH) (n-C14:1) (EC 1.3.1.9), encoded by WP_020174526.1 or WP_051116048.1.
- H+ + NADPH + Trans-3-cis-7-myristoleoyl-[acyl-carrier protein] → NADP+ + Cis-tetradec-7-enoyl-[acyl-carrier protein] (n-C14:1) in the cytosol. Enoyl-[acyl-carrier-protein] reductase (NADPH) (n-C14:1) (EC 1.3.1.10), encoded by WP_020174526.1 or WP_051116048.1.
- H+ + NADPH + Trans-3-cis-5-dodecenoyl-[acyl-carrier protein] → Cis-dodec-5-enoyl-[acyl-carrier protein] (n-C12:1) + NADP+ in the cytosol. Enoyl-[acyl-carrier-protein] reductase (NADPH) (n-C12:1) (EC 1.3.1.10), encoded by WP_020174526.1 or WP_051116048.1.
- H+ + NADPH + Trans-Oct-2-enoyl-[acyl-carrier protein] → NADP+ + Octanoyl-ACP (n-C8:0ACP) in the cytosol. Enoyl-[acyl-carrier-protein] reductase (NADPH) (n-C8:0) (EC 2.3.1.86), encoded by WP_020174526.1 or WP_051116048.1.
- H+ + NADPH + Trans-Hex-2-enoyl-[acyl-carrier protein] → Hexanoyl-ACP (n-C6:0ACP) + NADP+ in the cytosol. Enoyl-[acyl-carrier-protein] reductase (NADPH) (n-C6:0) (EC 2.3.1.86), encoded by WP_020174526.1 or WP_051116048.1.
- But-2-enoyl-[acyl-carrier protein] + H+ + NADPH → Butyryl-ACP (n-C4:0ACP) + NADP+ in the cytosol. Enoyl-[acyl-carrier-protein] reductase (NADPH) (n-C4:0) (EC 2.3.1.86), encoded by WP_020174526.1 or WP_051116048.1.
- 2 D-Alanine + ATP ⇌ ADP + D-Alanyl-D-alanine + H+ + Phosphate in the cytosol. D-alanine-D-alanine ligase (reversible) (EC 6.3.2.4), encoded by WP_020174759.1.
- D-Alanyl-D-alanine + ATP + UDP-N-acetylmuramoyl-L-alanyl-D-gamma-glutamyl-meso-2,6-diaminopimelate → ADP + H+ + Phosphate + UDP-N-acetylmuramoyl-L-alanyl-D-glutamyl-meso-2,6-diaminopimeloyl-D-alanyl-D-alanine in the cytosol. UDP-N-acetylmuramoyl-L-alanyl-D-glutamyl-meso-2,6-diaminopimeloyl-D-alanyl-D-alanine synthetase (EC 6.3.2.10), encoded by WP_040580732.1.
- Undecaprenyl phosphate + UDP-N-acetylmuramoyl-L-alanyl-D-glutamyl-meso-2,6-diaminopimeloyl-D-alanyl-D-alanine → Undecaprenyl-diphospho-N-acetylmuramoyl-L-alanyl-D-glutamyl-meso-2,6-diaminopimeloyl-D-alanyl-D-alanine + UMP in the cytosol. Phospho-N-acetylmuramoyl-pentapeptide-transferase (meso-2,6-diaminopimelate) (EC 2.7.8.13), encoded by WP_020174752.1.
- UDP-N-acetyl-D-glucosamine + Undecaprenyl-diphospho-N-acetylmuramoyl-L-alanyl-D-glutamyl-meso-2,6-diaminopimeloyl-D-alanyl-D-alanine → H+ + Undecaprenyl-diphospho-N-acetylmuramoyl-(N-acetylglucosamine)-L-ala-D-glu-meso-2,6-diaminopimeloyl-D-ala-D-ala + UDP in the cytosol. UDP-N-acetylglucosamine-N-acetylmuramyl-(pentapeptide)pyrophosphoryl-undecaprenol N-acetylglucosamine transferase (EC 2.4.1.227), encoded by WP_020174755.1.
- Ethanolamine → Acetaldehyde + Ammonium in the cytosol. Ethanolamine ammonia-lyase (EC 4.3.1.7), encoded by WP_020174101.1 and WP_020174102.1.
- Decanoyl-CoA (n-C10:0CoA) + H2O → CoA + Decanoate (n-C10:0) + H+ in the cytosol. Fatty-acid-CoA thioesterase (decanoate) (EC 3.1.2.2), encoded by WP_020173648.1.
- Dodecanoyl-CoA (n-C12:0CoA) + H2O → CoA + Dodecanoate (n-C12:0) + H+ in the cytosol. Fatty-acid-CoA thioesterase (dodecanoate) (EC 3.1.2.2), encoded by WP_020173648.1.
- H2O + Tetradecanoyl-CoA (n-C14:0CoA) → CoA + H+ + Tetradecanoate (n-C14:0) in the cytosol. Fatty-acid-CoA thioesterase (tetradecanoate) (EC 3.1.2.2), encoded by WP_020173648.1 or WP_020173982.1.
- H2O + Palmitoyl-CoA (n-C16:0CoA) → CoA + H+ + Hexadecanoate (n-C16:0) in the cytosol. Fatty-acid-CoA thioesterase (hexadecanoate) (EC 3.1.2.22), encoded by WP_020173648.1 or WP_020173982.1.
- H2O + Stearoyl-CoA (n-C18:0CoA) → CoA + H+ + Octadecanoate (n-C18:0) in the cytosol. Fatty-acid-CoA thioesterase (octadecanoate) (EC 3.1.2.2), encoded by WP_020173648.1.
- H2O + Octadecenoyl-CoA (n-C18:1CoA) → CoA + H+ + Octadecenoate (n-C18:1) in the cytosol. Fatty-acid-CoA thioesterase (octadecenoate), encoded by WP_020173648.1.
- H2O + Hexanoyl-CoA (n-C6:0CoA) → CoA + H+ + Hexanoate (n-C6:0) in the cytosol. Fatty-acid-CoA thioesterase (hexanoate), encoded by WP_020173648.1.
- H2O + Octanoyl-CoA (n-C8:0CoA) → CoA + H+ + Octanoate (n-C8:0) in the cytosol. Fatty-acid-CoA thioesterase (octanoate), encoded by WP_020173648.1.
- ATP [cytosol] + CoA [cytosol] + H+ [periplasm] + Tetradecenoate (n-C14:1) [periplasm] → AMP [cytosol] + H+ [cytosol] + Diphosphate [cytosol] + Tetradecenoyl-CoA (n-C14:1CoA) [cytosol]. Fatty-acid-CoA ligase (tetradecenoate transport via vectoral Co-A coupling), no gene assigned.
- H2O + Tetradecenoyl-CoA (n-C14:1CoA) → CoA + H+ + Tetradecenoate (n-C14:1) in the cytosol. Fatty-acid-CoA thioesterase (tetradecenoate), encoded by WP_020173648.1.
- ATP [cytosol] + CoA [cytosol] + H+ [periplasm] + Hexadecenoate (n-C16:1) [periplasm] → AMP [cytosol] + H+ [cytosol] + Hexadecenoyl-CoA (n-C16:1CoA) [cytosol] + Diphosphate [cytosol]. Fatty-acid-CoA ligase (hexadecenoate transport via vectoral Co-A coupling), no gene assigned.
- H2O + Hexadecenoyl-CoA (n-C16:1CoA) → CoA + H+ + Hexadecenoate (n-C16:1) in the cytosol. Fatty-acid-CoA thioesterase (hexadecenoate), encoded by WP_020173648.1 or WP_020173982.1.
- Acetyl-CoA + D-Glucosamine 1-phosphate → N-Acetyl-D-glucosamine 1-phosphate + CoA + H+ in the cytosol. Glucosamine-1-phosphate N-acetyltransferase (EC 2.3.1.157), encoded by WP_020175657.1.
- N-Acetyl-D-glucosamine 1-phosphate + H+ + UTP → Diphosphate + UDP-N-acetyl-D-glucosamine in the cytosol. UDP-N-acetylglucosamine diphosphorylase (EC 2.7.7.23), encoded by WP_020175657.1.
- Phosphoenolpyruvate + UDP-N-acetyl-D-glucosamine → Phosphate + UDP-N-acetyl-3-O-(1-carboxyvinyl)-D-glucosamine in the cytosol. UDP-N-acetylglucosamine 1-carboxyvinyltransferase (EC 2.5.1.7), encoded by WP_020174723.1.
- H+ + NADPH + UDP-N-acetyl-3-O-(1-carboxyvinyl)-D-glucosamine → NADP+ + UDP-N-acetylmuramate in the cytosol. UDP-N-acetylenolpyruvoylglucosamine reductase (EC 1.3.1.98), encoded by WP_020174757.1.
- L-Alanine + ATP + UDP-N-acetylmuramate → ADP + H+ + Phosphate + UDP-N-acetylmuramoyl-L-alanine in the cytosol. UDP-N-acetylmuramoyl-L-alanine synthetase (EC 6.3.2.8), encoded by WP_020174756.1.
- ATP + D-Glutamate + UDP-N-acetylmuramoyl-L-alanine → ADP + H+ + Phosphate + UDP-N-acetylmuramoyl-L-alanyl-D-glutamate in the cytosol. UDP-N-acetylmuramoyl-L-alanyl-D-glutamate synthetase (EC 6.3.2.9), encoded by WP_020174753.1.
- Meso-2,6-Diaminoheptanedioate + ATP + UDP-N-acetylmuramoyl-L-alanyl-D-glutamate → ADP + H+ + Phosphate + UDP-N-acetylmuramoyl-L-alanyl-D-gamma-glutamyl-meso-2,6-diaminopimelate in the cytosol. UDP-N-acetylmuramoyl-L-alanyl-D-glutamyl-meso-2,6-diaminopimelate synthetase (EC 6.3.2.13), encoded by WP_020174750.1.
- CTP + D-Glucose 1-phosphate + H+ ⇌ Diphosphate + CDP-glucose in the cytosol. Alpha-D-glucose cytidylyltransferase (EC 2.7.7.33), encoded by WP_020176005.1.
- CDP-glucose → H2O + CDP-4-dehydro-6-deoxy-D-glucose in the cytosol. CDP glucose 4 6 dehydratase (EC 4.2.1.45), no gene assigned.
- H+ + NADH + CDP-4-dehydro-6-deoxy-D-glucose → H2O + NAD+ + CDP-4-dehydro-3-6-dideoxy-D-glucose in the cytosol. CDP 4 dehydro 6 deoxyglucose reductase, no gene assigned.
- H+ + NADH + CDP-4-dehydro-3-6-dideoxy-D-glucose → NAD+ + CDP-abequose in the cytosol. CDP abequose synthase, no gene assigned.
- CDP-abequose + Undecaprenyl diphosphate galactose-rhamnose-mannose → CDP + H+ + Undecaprenyl diphosphate galactose-rhamnose-mannose-abequose in the cytosol. Abequosyl transferase, no gene assigned.
- Acetyl-CoA + Undecaprenyl diphosphate galactose-rhamnose-mannose-abequose → CoA + Undecaprenyl diphosphate galactose-rhamnose-mannose-abequose-acetyl in the cytosol. O-antigen Acetyl-Transferase, no gene assigned.
- DTTP + D-Glucose 1-phosphate + H+ → DTDPglucose + Diphosphate in the cytosol. Glucose-1-phosphate thymidylyltransferase (EC 2.7.7.24), encoded by WP_020175037.1 or WP_020175420.1 or WP_020176005.1.
- DTDPglucose → DTDP-4-dehydro-6-deoxy-D-glucose + H2O in the cytosol. DTDPglucose 4,6-dehydratase (EC 4.2.1.46), encoded by WP_020175036.1 or WP_020175422.1 or WP_020176004.1.
- DTDP-4-dehydro-6-deoxy-D-glucose → DTDP-4-dehydro-6-deoxy-L-mannose in the cytosol. DTDP-4-dehydrorhamnose 3,5-epimerase (EC 5.1.3.13), encoded by WP_020175423.1 or WP_020176002.1.
- DTDP-4-dehydro-6-deoxy-L-mannose + H+ + NADPH → DTDP-L-rhamnose + NADP+ in the cytosol. DTDP-4-dehydrorhamnose reductase (EC 1.1.1.133), encoded by WP_020175421.1.
- DTDP-L-rhamnose + Undecaprenyl diphosphate galactose → DTDP + H+ + Undecaprenyl diphosphate galactose-rhamnose in the cytosol. Rhamnosyl transferase, no gene assigned.
- GDP-D-mannose + Undecaprenyl diphosphate galactose-rhamnose → GDP + H+ + Undecaprenyl diphosphate galactose-rhamnose-mannose in the cytosol. Mannosyl transferase, no gene assigned.
- D-Glucose 1-phosphate + H+ + UTP → Diphosphate + UDPglucose in the cytosol. UTP-glucose-1-phosphate uridylyltransferase (irreversible) (EC 2.7.7.9), encoded by WP_020173470.1.
- H2O + 2 NAD+ + UDPglucose → 3 H+ + 2 NADH + UDP-D-glucuronate in the cytosol. UDPglucose 6-dehydrogenase (EC 1.1.1.22), encoded by WP_020174593.1 or WP_020175072.1.
- D-Fructose 6-phosphate + L-Glutamine → D-Glucosamine 6-phosphate + L-Glutamate in the cytosol. Glutamine-fructose-6-phosphate transaminase (EC 2.6.1.16), encoded by WP_026595764.1.
- D-Glucosamine 1-phosphate ⇌ D-Glucosamine 6-phosphate in the cytosol. Phosphoglucosamine mutase (EC 5.4.2.10), encoded by WP_020173341.1 or WP_020176883.1.
- D-Glutamate ⇌ L-Glutamate in the cytosol. Glutamate racemase (EC 5.1.1.3), encoded by WP_040579919.1.
- H2O + Two linked disacharide pentapeptide and tripeptide murein units (uncrosslinked, middle of chain) → D-Alanine + Two linked disacharide tetrapeptide and tripeptide murein units (uncrosslinked, middle of chain) in the extracellular space. Murein D,D-carboxypeptidase (murein5p3p) (periplasm) (EC 3.4.16.4), encoded by WP_051116052.1.
- H2O + 1D-myo-Inositol 1-phosphate → Myo-Inositol + Phosphate in the cytosol. Myo-inositol 1-phosphatase (EC 3.1.3.25), encoded by WP_020173431.1 or WP_020174181.1.
- 2 Undecaprenyl-diphospho-N-acetylmuramoyl-(N-acetylglucosamine)-L-ala-D-glu-meso-2,6-diaminopimeloyl-D-ala-D-ala → 2 H+ + Two linked disacharide pentapeptide murein units (uncrosslinked, middle of chain) + 2 Undecaprenyl diphosphate in the extracellular space. Murein polymerizing transglycosylase, encoded by WP_020176522.1.
- Two linked disacharide pentapeptide murein units (uncrosslinked, middle of chain) → D-Alanine + Two disacharide linked murein units, pentapeptide crosslinked tetrapeptide (A2pm->D-ala) (middle of chain) in the extracellular space. Murein crosslinking transpeptidase 1A:(A2pm->D-ala) (periplasm), encoded by WP_020176522.1.
- H2O + Two disacharide linked murein units, pentapeptide crosslinked tetrapeptide (A2pm->D-ala) (middle of chain) → D-Alanine + Two disacharide linked murein units, tetrapeptide corsslinked tetrapeptide (A2pm->D-ala) (middle of chain) in the extracellular space. Murein D,D-carboxypeptidase (murein5px4p) (periplasm) (EC 3.4.16.4), encoded by WP_051116052.1.
- Two linked disacharide pentapeptide murein units (uncrosslinked, middle of chain) → D-Alanyl-D-alanine + Two disacharide linked murein units, pentapeptide corsslinked tripeptide (A2pm->A2pm) (middle of chain) in the extracellular space. Murein crosslinking transpeptidase 1B:(A2pm->A2pm) (periplasm), encoded by WP_020176522.1.
- H2O + Two linked disacharide pentapeptide murein units (uncrosslinked, middle of chain) → D-Alanine + Two linked disacharide pentapeptide and tetrapeptide murein units (uncrosslinked, middle of chain) in the extracellular space. Murein D,D-carboxypeptidase (murein5p5p) (periplasm) (EC 3.4.16.4), encoded by WP_051116052.1.
- H2O + Two linked disacharide pentapeptide and tetrapeptide murein units (uncrosslinked, middle of chain) → D-Alanine + Two linked disacharide tetrapeptide murein units (uncrosslinked, middle of chain) in the extracellular space. Murein D,D-carboxypeptidase (murein5p4p) (periplasm) (EC 3.4.16.4), encoded by WP_051116052.1.
- Two linked disacharide pentapeptide murein units (uncrosslinked, middle of chain) + Undecaprenyl-diphospho-N-acetylmuramoyl-(N-acetylglucosamine)-L-ala-D-glu-meso-2,6-diaminopimeloyl-D-ala-D-ala → H+ + Three linked disacharide pentapeptide murein units (uncrosslinked, middle of chain) + Undecaprenyl diphosphate in the extracellular space. Murein polymerizing transglycosylase 2 (three linked units), encoded by WP_020176522.1.
- Three linked disacharide pentapeptide murein units (uncrosslinked, middle of chain) → 2 D-Alanine + Three disacharide linked murein units (pentapeptide crosslinked tetrapeptide (A2pm->D-ala) tetrapeptide corsslinked tetrapeptide (A2pm->D-ala)) (middle of chain) in the extracellular space. Murein crosslinking transpeptidase 1A:(A2pm->D-ala) (periplasm), encoded by WP_020176522.1.
- H2O + Three disacharide linked murein units (pentapeptide crosslinked tetrapeptide (A2pm->D-ala) tetrapeptide corsslinked tetrapeptide (A2pm->D-ala)) (middle of chain) → D-Alanine + Three disacharide linked murein units (tetrapeptide crosslinked tetrapeptide (A2pm->D-ala) & tetrapeptide corsslinked tetrapeptide (A2pm->D-ala)) (middle of chain) in the extracellular space. Murein D,D-carboxypeptidase (murein5px4px4p) (periplasm) (EC 3.4.16.4), encoded by WP_051116052.1.
- H2O + Undecaprenyl diphosphate → H+ + Phosphate + Undecaprenyl phosphate in the cytosol. Undecaprenyl-diphosphatase, encoded by WP_020173869.1.
- 2 H+ + Undecaprenyl phosphate + UDPgalactose → UMP + Undecaprenyl diphosphate galactose in the cytosol. Undecaprenol-phosphate galactosephosphotransferase, no gene assigned.
- GDP-D-mannose + H2O → GMP + 2 H+ + D-Mannose 1-phosphate in the cytosol. GDP-mannose phyrophosphatase (EC 3.6.1.21), encoded by WP_020175674.1.
- GDP + H+ + D-Mannose 1-phosphate → GDP-D-mannose + Phosphate in the cytosol. Mannose-1-phosphate guanylyltransferase (GDP) (EC 2.7.7.22), encoded by WP_020174665.1.

Subsystem: Cell Envelope Biosynthesis